Organism: Austwickia chelonae NBRC 105200. Proteins placed by automatic annotation (unreviewed entries).

Sub-pathway: isopentenyl diphosphate from 1-deoxy-D-xylulose 5-phosphate
Step 1 of 6: 1-deoxy-D-xylulose-5-phosphate reductoisomerase (EC 1.1.1.267). Genes: dxr (AUCHE_01_00930, K6UKN2)
  2-C-methyl-D-erythritol 4-phosphate + NADP(+) = 1-deoxy-D-xylulose 5-phosphate + NADPH + H(+) [RHEA:13717]
Step 2 of 6: 2-C-methyl-D-erythritol 4-phosphate cytidylyltransferase (EC 2.7.7.60). Genes: ispD (AUCHE_08_00730, K6UM60)
  2-C-methyl-D-erythritol 4-phosphate + CTP + H(+) = 4-CDP-2-C-methyl-D-erythritol + diphosphate [RHEA:13429]
Step 3 of 6: 4-(cytidine 5'-diphospho)-2-C-methyl-D-erythritol kinase (EC 2.7.1.148). Genes: ispE (AUCHE_08_02420, K6VMT1)
  4-CDP-2-C-methyl-D-erythritol + ATP = 4-CDP-2-C-methyl-D-erythritol 2-phosphate + ADP + H(+) [RHEA:18437]
Step 4 of 6: 2-C-methyl-D-erythritol 2,4-cyclodiphosphate synthase (EC 4.6.1.12). Genes: ispF (AUCHE_08_00740, K6W7M6)
  4-CDP-2-C-methyl-D-erythritol 2-phosphate = 2-C-methyl-D-erythritol 2,4-cyclic diphosphate + CMP [RHEA:23864]
Step 5 of 6: (E)-4-hydroxy-3-methylbut-2-enyl-diphosphate synthase (flavodoxin) (EC 1.17.7.3). Genes: ispG (AUCHE_01_00910, K6VIJ1)
  (2E)-4-hydroxy-3-methylbut-2-enyl diphosphate + oxidized [flavodoxin] + H2O + 2 H(+) = 2-C-methyl-D-erythritol 2,4-cyclic diphosphate + reduced [flavodoxin] [RHEA:43604]
Step 6 of 6: 4-hydroxy-3-methylbut-2-enyl diphosphate reductase (EC 1.17.7.4). Genes: ispH (AUCHE_08_03880, K6V7E7)
  dimethylallyl diphosphate + 2 oxidized [2Fe-2S]-[ferredoxin] + H2O = (2E)-4-hydroxy-3-methylbut-2-enyl diphosphate + 2 reduced [2Fe-2S]-[ferredoxin] + 2 H(+) [RHEA:24825]
  isopentenyl diphosphate + 2 oxidized [2Fe-2S]-[ferredoxin] + H2O = (2E)-4-hydroxy-3-methylbut-2-enyl diphosphate + 2 reduced [2Fe-2S]-[ferredoxin] + 2 H(+) [RHEA:24488]

Pathway: isopentenyl diphosphate biosynthesis via DXP pathway (isoprenoid biosynthesis) in Austwickia chelonae NBRC 105200.
